MapMan bin: Photosynthesis > photophosphorylation > photosystem II > assembly > assembly factor (LPA2)
Species: Chenopodium quinoa
Database: MapMan bin assignment (PLAZA 5.0)
Identifier: 1.1.1.3.2
Parent bin: Photosynthesis > photophosphorylation > photosystem II > assembly

Genes assigned to this bin (2):
- AUR62016183
- LOC110693000 (protein LOW PSII ACCUMULATION 2, chloroplastic-like)
